Organism: Brassica napus
Source: MapMan bin assignment (PLAZA 5.0)

Genes assigned to this bin (4):
A09p57740 C04p50950 C08p40960 A04p16440

MapMan bin: Cell cycle organisation > mitosis and meiosis > meiotic recombination > meiotic crossover > class II interference-insensitive crossover pathway > MUS81-dependent pathway > MUS81-EME1 Holliday junction cleavage heterodimer > component EME1
Identifier: 13.3.5.5.2.1.1.2
Parent bin: Cell cycle organisation > mitosis and meiosis > meiotic recombination > meiotic crossover > class II interference-insensitive crossover pathway > MUS81-dependent pathway > MUS81-EME1 Holliday junction cleavage heterodimer
